# Olfactory transduction - Rousettus aegyptiacus (Egyptian rousette) (part 2 of 2)
KEGG pathway ray04740
Organism: Rousettus aegyptiacus (Egyptian rousette) (Eukaryotes > Animals > Mammals > Chiroptera)
Genes are placed on KEGG's reference pathway by orthology. The organism may not use every step.

Genes:
107518383: olfactory receptor 476-like [K04257]
107518384: LOW QUALITY PROTEIN: olfactory receptor 476-like [K04257]
107518385: olfactory receptor 1052-like [K04257]
107518386: olfactory receptor 5B2-like [K04257]
107518387: LOW QUALITY PROTEIN: olfactory receptor 5B2-like [K04257]
107518388: olfactory receptor 6Q1 [K04257]
107518389: olfactory receptor 9I1 [K04257]
107521109: olfactory receptor 11H6-like [K04257]
107521110: olfactory receptor 11H6-like [K04257]
107521116: olfactory receptor 6S1 [K04257]
107521118: olfactory receptor 11H4-like [K04257]
107521120: olfactory receptor 11H6-like [K04257]
107521121: olfactory receptor 11H4 [K04257]
107521122: LOW QUALITY PROTEIN: olfactory receptor 10G2-like [K04257]
107521123: olfactory receptor 11G2-like [K04257]
107521129: olfactory receptor 10G2 [K04257]
107521130: olfactory receptor 11G2-like [K04257]
107521131: olfactory receptor 10G3 [K04257]
107521132: olfactory receptor 11G2-like [K04257]
107521133: olfactory receptor 4E1 [K04257]
107521135: LOW QUALITY PROTEIN: olfactory receptor 5AU1 [K04257]
107506616: LOW QUALITY PROTEIN: olfactory receptor 1K1 [K04257]
107506617: olfactory receptor 5C1 [K04257]
107506618: olfactory receptor 1G1-like [K04257]
107506619: LOW QUALITY PROTEIN: olfactory receptor 1G1-like [K04257]
107506620: olfactory receptor 1G1-like [K04257]
107506621: olfactory receptor 1G1-like [K04257]
107506622: putative olfactory receptor 1F2 [K04257]
107506623: olfactory receptor 1L6-like [K04257]
107506624: LOW QUALITY PROTEIN: olfactory receptor 1L4-like [K04257]
107506628: olfactory receptor 1L6-like [K04257]
107521611: olfactory receptor 52E4-like [K04257]
107507631: olfactory receptor-like protein DTMT [K04257]
107507632: olfactory receptor 1L4-like [K04257]
107507633: LOW QUALITY PROTEIN: olfactory receptor 139-like [K04257]
107507634: putative olfactory receptor 3A4 [K04257]
107507635: olfactory receptor 3A1-like [K04257]
107507645: olfactory receptor 1E2 [K04257]
107507647: olfactory receptor 3A2-like [K04257]
107507684: olfactory receptor 1A1-like [K04257]
107507685: LOW QUALITY PROTEIN: olfactory receptor 1E2-like [K04257]
107507686: olfactory receptor 1D2 [K04257]
107507687: olfactory receptor 1D2-like [K04257]
107507689: LOW QUALITY PROTEIN: olfactory receptor 1D2-like [K04257]
107507690: olfactory receptor 1G1 [K04257]
107507691: LOW QUALITY PROTEIN: olfactory receptor 1P1-like [K04257]
107507692: olfactory receptor 1D2-like [K04257]
107508897: olfactory receptor 5F1 [K04257]
107510099: olfactory receptor-like protein OLF4 [K04257]
107511278: olfactory receptor-like protein OLF4 [K04257]
107521835: olfactory receptor 8G1-like [K04257]
107521836: olfactory receptor 149-like [K04257]
107521837: LOW QUALITY PROTEIN: olfactory receptor 148-like [K04257]
107521838: LOW QUALITY PROTEIN: putative olfactory receptor 10D4 [K04257]
107521841: olfactory receptor 8B3-like [K04257]
107502725: olfactory receptor 13C7-like [K04257]
107502734: olfactory receptor 13C7 [K04257]
107502783: LOW QUALITY PROTEIN: olfactory receptor 6N2-like [K04257]
107502850: olfactory receptor 13C7-like [K04257]
107502892: LOW QUALITY PROTEIN: olfactory receptor 13H1-like [K04257]
107503018: olfactory receptor 4D1-like [K04257]
107516603: LOW QUALITY PROTEIN: olfactory receptor 5AC1 [K04257]
107516606: olfactory receptor 5H2-like [K04257]
107517304: olfactory receptor 52D1-like [K04257]
107517307: LOW QUALITY PROTEIN: olfactory receptor 51A4-like [K04257]
107517308: LOW QUALITY PROTEIN: olfactory receptor 51A4-like [K04257]
107517309: olfactory receptor 51H1-like [K04257]
107517310: olfactory receptor 51H1-like [K04257]
107517311: olfactory receptor 51S1 [K04257]
107517312: olfactory receptor 51F2-like [K04257]
107517314: olfactory receptor 51F2-like [K04257]
107517315: olfactory receptor 51F2-like [K04257]
107517316: olfactory receptor 51F2-like [K04257]
107517317: olfactory receptor 51F2-like [K04257]
107517318: olfactory receptor 51I2-like [K04257]
107517319: olfactory receptor 52M1-like [K04257]
107517320: olfactory receptor 51L1-like [K04257]
107517321: olfactory receptor 52B4 [K04257]
107517328: olfactory receptor 51G1-like [K04257]
107517329: LOW QUALITY PROTEIN: olfactory receptor 51G2-like [K04257]
107517330: olfactory receptor 52K1-like [K04257]
107517331: LOW QUALITY PROTEIN: olfactory receptor 52B4-like [K04257]
107517333: olfactory receptor 51E2 [K04257]
107517335: olfactory receptor 52E2 [K04257]
107517336: olfactory receptor 51E1 [K04257]
107517337: olfactory receptor 51L1 [K04257]
107517338: olfactory receptor 51G2-like [K04257]
107517339: olfactory receptor 51A7 [K04257]
107517340: olfactory receptor 52J3 [K04257]
107517341: olfactory receptor 52I1-like [K04257]
107517342: olfactory receptor 52E2-like [K04257]
107517343: olfactory receptor 51D1 [K04257]
107517344: olfactory receptor 52K1 [K04257]
107517345: olfactory receptor 51F1 [K04257]
107517346: olfactory receptor 52R1 [K04257]
107517347: LOW QUALITY PROTEIN: olfactory receptor 51A4 [K04257]
107517348: olfactory receptor 51A4-like [K04257]
107517349: olfactory receptor 51F2 [K04257]
107517350: olfactory receptor 52M1 [K04257]
107517351: olfactory receptor 51A7-like [K04257]
107517352: olfactory receptor 52K1-like [K04257]
107517353: LOW QUALITY PROTEIN: olfactory receptor 51A4-like [K04257]
107517354: olfactory receptor 51H1-like [K04257]
107519039: LOW QUALITY PROTEIN: olfactory receptor 2A14-like [K04257]
107506349: olfactory receptor 5AC1-like [K04257]
107506351: olfactory receptor 5H2-like [K04257]
107506352: LOW QUALITY PROTEIN: olfactory receptor 5AC2-like [K04257]
107506353: olfactory receptor 5AC1-like [K04257]
107506354: olfactory receptor 5AC1-like [K04257]
107508397: olfactory receptor 11G2-like [K04257]
107508398: olfactory receptor 11G2-like [K04257]
107511632: olfactory receptor-like protein OLF4 [K04257]
107505999: olfactory receptor 51V1-like [K04257]
107506000: olfactory receptor 51A4-like [K04257]
107506001: olfactory receptor 51G2-like [K04257]
107506002: olfactory receptor 51G2-like [K04257]
107506003: olfactory receptor 52Z1-like [K04257]
107506005: olfactory receptor 52E4-like [K04257]
107506007: putative olfactory receptor 52P1 [K04257]
107506009: olfactory receptor 52Z1-like [K04257]
107506010: olfactory receptor 51G2-like [K04257]
107506011: olfactory receptor 51G2-like [K04257]
107506013: olfactory receptor 52E2-like [K04257]
107507365: olfactory receptor 5F1-like [K04257]
107507366: olfactory receptor 8K3-like [K04257]
107507367: LOW QUALITY PROTEIN: olfactory receptor 8K3-like [K04257]
107507368: olfactory receptor 5T2-like [K04257]
107507370: olfactory receptor 8K3-like [K04257]
107507371: olfactory receptor 10AG1-like [K04257]
107507372: olfactory receptor 10AG1-like [K04257]
107507374: olfactory receptor 5F1-like [K04257]
107507378: olfactory receptor 7A10-like [K04257]
107507379: olfactory receptor 7C1-like [K04257]
107507380: olfactory receptor 7A5-like [K04257]
107507381: olfactory receptor 7A17-like [K04257]
107503019: LOW QUALITY PROTEIN: olfactory receptor 4D2-like [K04257]
107503020: olfactory receptor 4D2-like [K04257]
107503021: olfactory receptor 4D1 [K04257]
107503022: olfactory receptor 4D1-like [K04257]
107503023: olfactory receptor 4D1-like [K04257]
107509690: LOW QUALITY PROTEIN: olfactory receptor 1J4-like [K04257]
107509691: LOW QUALITY PROTEIN: olfactory receptor 1J4-like [K04257]
107515897: olfactory receptor 10AC1-like [K04257]
107517864: olfactory receptor 4K2-like [K04257]
107517873: olfactory receptor 4K2 [K04257]
107517883: olfactory receptor 4N5-like [K04257]
107505599: putative olfactory receptor 56B2 [K04257]
107505601: olfactory receptor 52N5 [K04257]
107505603: olfactory receptor 52D1-like [K04257]
107505604: putative olfactory receptor 52P1 [K04257]
107505606: olfactory receptor 52N4 [K04257]
107505607: LOW QUALITY PROTEIN: olfactory receptor 52N4-like [K04257]
107505608: olfactory receptor 52N2 [K04257]
107505672: LOW QUALITY PROTEIN: olfactory receptor 2M3-like [K04257]
107506907: olfactory receptor 2AG2-like isoform X1 [K04257]
107506908: olfactory receptor 2D3-like [K04257]
107506909: olfactory receptor 6-like [K04257]
107506910: olfactory receptor 226 [K04257]
107506912: olfactory receptor 2D3-like [K04257]
107506957: olfactory receptor 4X2-like [K04257]
107506959: olfactory receptor 4C12-like [K04257]
107506961: olfactory receptor 4C45-like [K04257]
107506962: LOW QUALITY PROTEIN: olfactory receptor 4C5-like [K04257]
107506963: olfactory receptor 4C3 [K04257]
107506964: olfactory receptor 4S1 [K04257]
107506965: olfactory receptor 4X1-like [K04257]
107506980: olfactory receptor 502-like [K04257]
107512288: olfactory receptor 56-like [K04257]
107512289: olfactory receptor 56 [K04257]
107504316: olfactory receptor 139-like [K04257]
107504349: olfactory receptor 56B4-like [K04257]
107504350: olfactory receptor 52K1-like [K04257]
107504351: olfactory receptor 52L1 [K04257]
107504355: olfactory receptor 56B1-like [K04257]
107504356: putative olfactory receptor 56B2 [K04257]
107504358: olfactory receptor 52B2-like [K04257]
107504360: olfactory receptor 52N4-like [K04257]
107503092: olfactory receptor 10AG1-like [K04257]
107503099: olfactory receptor 10AG1-like [K04257]
107503104: olfactory receptor 10AG1-like [K04257]
107504896: olfactory receptor-like protein OLF4 [K04257]
107504899: olfactory receptor-like protein OLF4 [K04257]
107504902: olfactory receptor 7A17-like [K04257]
107508187: olfactory receptor 5L1-like [K04257]
107508192: olfactory receptor 5L1-like [K04257]
107508194: LOW QUALITY PROTEIN: olfactory receptor 5D16-like [K04257]
107515147: olfactory receptor 7D2 [K04257]
107515148: olfactory receptor 7C1-like [K04257]
107515149: LOW QUALITY PROTEIN: olfactory receptor 18-like [K04257]
107518668: LOW QUALITY PROTEIN: olfactory receptor 4C6-like [K04257]
107518674: olfactory receptor 4C6-like [K04257]
107518683: LOW QUALITY PROTEIN: olfactory receptor 4C6-like [K04257]
107518696: olfactory receptor 4A5-like [K04257]
107518707: olfactory receptor 4A5-like [K04257]
107518713: olfactory receptor 4A5-like [K04257]
107518715: olfactory receptor 4A5-like [K04257]
107518722: olfactory receptor 4A5-like [K04257]
107518728: olfactory receptor 4A47-like [K04257]
107506672: olfactory receptor-like protein OLF4 [K04257]
107506722: olfactory receptor 52E4-like [K04257]
107506724: LOW QUALITY PROTEIN: olfactory receptor 52A1-like [K04257]
107506725: olfactory receptor 52D1-like [K04257]
107506726: LOW QUALITY PROTEIN: olfactory receptor 52E4-like [K04257]
107506727: olfactory receptor 52M1-like [K04257]
107506728: olfactory receptor 52A1-like [K04257]
107506729: olfactory receptor 52K1-like [K04257]
107505843: LOW QUALITY PROTEIN: olfactory receptor 2Z1-like [K04257]
107505845: olfactory receptor-like protein OLF4 [K04257]
107507218: olfactory receptor 10AG1-like [K04257]
107507219: olfactory receptor 10AG1-like [K04257]
107507220: olfactory receptor 5F1-like [K04257]
107507235: olfactory receptor 8K3-like [K04257]
107507236: olfactory receptor 8K3-like [K04257]
107507238: olfactory receptor 8K3-like [K04257]
107507240: olfactory receptor 8K3-like [K04257]
107507241: olfactory receptor 8K3-like [K04257]
107507242: LOW QUALITY PROTEIN: olfactory receptor 8K3-like [K04257]
107505092: LOW QUALITY PROTEIN: olfactory receptor 5L1-like [K04257]
107505094: LOW QUALITY PROTEIN: olfactory receptor 5D13-like [K04257]
107505095: olfactory receptor 5D13-like [K04257]
107505096: olfactory receptor 5D13-like [K04257]
107505097: olfactory receptor 4P4-like [K04257]
107505098: olfactory receptor 4P4-like [K04257]
107505100: olfactory receptor 4P4-like [K04257]
107505101: LOW QUALITY PROTEIN: olfactory receptor 4S2-like [K04257]
107505102: olfactory receptor 4C15-like [K04257]
107505107: olfactory receptor 5D18 [K04257]
107505108: olfactory receptor 5D14 [K04257]
107505109: olfactory receptor 4C16-like [K04257]
107505110: olfactory receptor 4S2 [K04257]
107505111: LOW QUALITY PROTEIN: olfactory receptor 4C16-like [K04257]
107505112: olfactory receptor 4C16-like [K04257]
107505116: olfactory receptor 4C15-like [K04257]
107505123: LOW QUALITY PROTEIN: olfactory receptor 1J4-like [K04257]
107505125: olfactory receptor 1J1-like [K04257]
107505126: olfactory receptor 1N2 [K04257]
107505127: olfactory receptor 1G1-like [K04257]
107505128: olfactory receptor 1361-like [K04257]
107505129: olfactory receptor 1361-like [K04257]
107505132: olfactory receptor 1J4-like [K04257]
107505133: olfactory receptor 1J4-like [K04257]
107505134: olfactory receptor 1J4 [K04257]
107505135: olfactory receptor 1J2 [K04257]
107505136: olfactory receptor 1N1-like [K04257]
107505137: olfactory receptor 1N1-like [K04257]
107505138: olfactory receptor 1N1-like [K04257]
107505140: olfactory receptor 1Q1-like [K04257]
107505141: olfactory receptor 1L3-like [K04257]
107505143: olfactory receptor 1L4 [K04257]
107505144: olfactory receptor 1L6-like [K04257]
107504191: olfactory receptor 5AK2 [K04257]
107504194: olfactory receptor 5G3-like [K04257]
107504375: olfactory receptor 52W1 [K04257]
107507906: LOW QUALITY PROTEIN: olfactory receptor 149-like [K04257]
107507946: olfactory receptor 1J4-like [K04257]
107507951: olfactory receptor 1J2-like [K04257]
107507952: olfactory receptor 1J4-like [K04257]
107507953: olfactory receptor 1J4-like [K04257]
107507954: olfactory receptor 52E8-like [K04257]
107507955: olfactory receptor 52E8 [K04257]
107507956: olfactory receptor 52E5-like [K04257]
107507957: olfactory receptor 56A4 [K04257]
107509256: olfactory receptor 5T2-like [K04257]
107509257: LOW QUALITY PROTEIN: olfactory receptor 8K3-like [K04257]
107509258: LOW QUALITY PROTEIN: olfactory receptor 8J2-like [K04257]
107510351: LOW QUALITY PROTEIN: olfactory receptor 1J2-like [K04257]
107516906: olfactory receptor 6S1 isoform X1 [K04257]
107516925: olfactory receptor 2A2-like [K04257]
107517603: olfactory receptor 11H4 [K04257]
107518421: olfactory receptor 9Q2-like [K04257]
107518422: olfactory receptor 9I1-like [K04257]
107518425: olfactory receptor 476-like isoform X1 [K04257]
107507462: olfactory receptor 2T27-like [K04257]
107507527: olfactory receptor 2G6 [K04257]
107508741: LOW QUALITY PROTEIN: olfactory receptor 56-like [K04257]
107508766: LOW QUALITY PROTEIN: olfactory receptor 1052-like [K04257]
107508767: olfactory receptor 1052-like [K04257]
107508768: LOW QUALITY PROTEIN: olfactory receptor 2T6-like [K04257]
107508793: olfactory receptor 10AG1-like [K04257]
107508795: LOW QUALITY PROTEIN: olfactory receptor 4A15-like [K04257]
107508796: olfactory receptor 4C12-like [K04257]
107508799: olfactory receptor 11G2-like [K04257]
107508800: olfactory receptor 11G2-like [K04257]
107509989: olfactory receptor 1N1-like [K04257]
107504382: olfactory receptor 52B2 [K04257]
107521206: olfactory receptor 6C2-like [K04257]
107521209: olfactory receptor 6C2-like [K04257]
107521210: olfactory receptor 6C2-like [K04257]
107521213: olfactory receptor 6C2-like [K04257]
107521214: olfactory receptor 6C2-like [K04257]
107521215: olfactory receptor 6C2-like [K04257]
107521216: olfactory receptor 6C2-like [K04257]
107521217: LOW QUALITY PROTEIN: olfactory receptor 6C2-like [K04257]
107508528: LOW QUALITY PROTEIN: olfactory receptor 2A12-like [K04257]
107508532: LOW QUALITY PROTEIN: olfactory receptor 1J4-like [K04257]
107508533: LOW QUALITY PROTEIN: olfactory receptor 1J4-like [K04257]
107511103: olfactory receptor-like protein OLF4 [K04257]
107521661: olfactory receptor 2C1-like [K04257]
107507693: olfactory receptor 1A1 [K04257]
107510150: olfactory receptor 1J4-like [K04257]
107510153: olfactory receptor 1J4-like [K04257]
107510154: olfactory receptor 1J4-like [K04257]
107511348: olfactory receptor 6C2-like [K04257]
107517355: putative olfactory receptor 52P1 [K04257]
107517356: olfactory receptor 51T1 [K04257]
107517374: olfactory receptor 52I2-like [K04257]
107519119: olfactory receptor 2AT4-like [K04257]
107519120: olfactory receptor 2AT4-like [K04257]
107519141: olfactory receptor 2AT4 [K04257]
107506393: olfactory receptor 7A5-like [K04257]
107506413: olfactory receptor 5T2-like [K04257]
107506414: olfactory receptor 8J2 [K04257]
107506416: LOW QUALITY PROTEIN: olfactory receptor 8K3-like [K04257]
107506417: LOW QUALITY PROTEIN: olfactory receptor 8K3-like [K04257]
107506420: olfactory receptor 1052-like [K04257]
107506421: olfactory receptor 1052-like [K04257]
107506424: LOW QUALITY PROTEIN: olfactory receptor 8K3-like [K04257]
107506425: olfactory receptor 5T2-like [K04257]
107506427: olfactory receptor 5T2-like [K04257]
107506428: LOW QUALITY PROTEIN: olfactory receptor 1052-like [K04257]
107506429: olfactory receptor 1052-like [K04257]
107508534: olfactory receptor 1J2-like [K04257]
107508535: olfactory receptor 1J4-like [K04257]
107509769: olfactory receptor 8B3 [K04257]
107517203: LOW QUALITY PROTEIN: olfactory receptor 1361-like [K04257]
107517204: olfactory receptor 2Z1 [K04257]
107517208: olfactory receptor 10T2-like [K04257]
107517209: LOW QUALITY PROTEIN: olfactory receptor 1I1 [K04257]
107517211: olfactory receptor 7C1-like [K04257]
107517212: olfactory receptor 7A17-like [K04257]
107517213: olfactory receptor 7A17-like [K04257]
107517215: olfactory receptor 7C2-like [K04257]
107517217: olfactory receptor 10H1 isoform X1 [K04257]
107517218: olfactory receptor 10H2 [K04257]
107517890: olfactory receptor 4F15-like [K04257]
107517897: olfactory receptor 4N2-like [K04257]
107517904: olfactory receptor 4N2 [K04257]
107517911: olfactory receptor 4K1 [K04257]
107517914: LOW QUALITY PROTEIN: olfactory receptor 4K15-like [K04257]
107517920: olfactory receptor 4K14 [K04257]
107517930: olfactory receptor 4L1-like [K04257]
107517945: olfactory receptor 4K3-like [K04257]
107517950: olfactory receptor 4L1-like [K04257]
107518737: olfactory receptor 140-like [K04257]
107518741: olfactory receptor 4C15-like [K04257]
107518745: olfactory receptor 4C15-like [K04257]
107518753: olfactory receptor 4C6-like [K04257]
107518759: olfactory receptor 4C15-like [K04257]
107518766: olfactory receptor 4C16-like [K04257]
107518772: LOW QUALITY PROTEIN: olfactory receptor 140-like [K04257]
107518779: olfactory receptor 4F3/4F16/4F29-like [K04257]
107518781: olfactory receptor 4C15-like [K04257]
107518791: olfactory receptor 4C15-like isoform X1 [K04257]
107499487: olfactory receptor 2A12-like [K04257]
107499488: olfactory receptor 2A12-like [K04257]
107499490: olfactory receptor 2G3-like [K04257]
107499492: olfactory receptor 2A12-like [K04257]
107499494: olfactory receptor 2A12-like [K04257]
107499495: olfactory receptor 2A12-like [K04257]
107501118: olfactory receptor 51I2-like [K04257]
107501125: olfactory receptor 52D1 [K04257]
107501146: olfactory receptor 51B5-like [K04257]
107501157: olfactory receptor 51Q1-like [K04257]
107501161: olfactory receptor 51I2-like [K04257]
107501188: olfactory receptor 52H1-like [K04257]
107501197: olfactory receptor 51B2-like [K04257]
107501204: olfactory receptor 51B6 [K04257]
107501214: olfactory receptor 51M1 [K04257]
107501217: olfactory receptor 51I2-like [K04257]
107501222: olfactory receptor 51I1-like [K04257]
107501229: olfactory receptor 51L1-like [K04257]
107499605: olfactory receptor 10Q1-like [K04257]
107499710: LOW QUALITY PROTEIN: olfactory receptor 10K2-like [K04257]
107499712: olfactory receptor 6N2-like [K04257]
107499714: olfactory receptor 6K6 [K04257]
107499719: olfactory receptor 10K2 [K04257]
107499725: olfactory receptor 6Y1-like [K04257]
107499727: olfactory receptor 6P1 [K04257]
107499728: olfactory receptor 6K3 [K04257]
107499729: LOW QUALITY PROTEIN: olfactory receptor 10T2-like [K04257]
107501090: olfactory receptor 52B6 [K04257]
107501092: olfactory receptor 52H1-like [K04257]
107501099: olfactory receptor 51I2-like [K04257]
107501102: olfactory receptor 52H1-like [K04257]
107501107: olfactory receptor 51I1 [K04257]
107501113: olfactory receptor 51I2 [K04257]
107498991: olfactory receptor 8K3-like [K04257]
107498997: olfactory receptor 5AL1-like [K04257]
107499000: olfactory receptor 5M9 [K04257]
107499008: olfactory receptor 1030 [K04257]
107499013: olfactory receptor 1030-like [K04257]
107499018: olfactory receptor 1030-like [K04257]
107499024: olfactory receptor 5M11 [K04257]
107500580: putative olfactory receptor 10D4 [K04257]
107497073: LOW QUALITY PROTEIN: olfactory receptor 6X1 [K04257]
107498312: olfactory receptor 143-like [K04257]
107500052: olfactory receptor 8A1-like [K04257]
107500057: olfactory receptor 8B12-like [K04257]
107499030: olfactory receptor 9G4 [K04257]
107499035: olfactory receptor 1013-like [K04257]
107499038: olfactory receptor 1002-like [K04257]
107499043: olfactory receptor 5G3-like [K04257]
107499050: olfactory receptor 5G3-like [K04257]
107499058: olfactory receptor 5G3-like [K04257]
107499065: olfactory receptor 5G3-like [K04257]
107499074: olfactory receptor 8K3-like [K04257]
107499080: olfactory receptor 5J2 [K04257]
107499086: olfactory receptor 8K5-like [K04257]
107499092: LOW QUALITY PROTEIN: olfactory receptor 8K1-like [K04257]
107499095: olfactory receptor 8J1-like [K04257]
107499101: olfactory receptor 8U1-like [K04257]
107499106: LOW QUALITY PROTEIN: olfactory receptor 1044-like [K04257]
107499111: LOW QUALITY PROTEIN: olfactory receptor 5AL1-like [K04257]
107499113: olfactory receptor 2G6 [K04257]
107499117: LOW QUALITY PROTEIN: olfactory receptor 502 [K04257]
107499118: olfactory receptor 1038 [K04257]
107499126: LOW QUALITY PROTEIN: olfactory receptor 5R1-like [K04257]
107499131: olfactory receptor 5M3 [K04257]
107499134: olfactory receptor 2D3 [K04257]
107499138: olfactory receptor 5M3-like [K04257]
107499145: olfactory receptor 491-like [K04257]
107499144: olfactory receptor 5M8-like [K04257]
107499147: LOW QUALITY PROTEIN: olfactory receptor 481-like [K04257]
107499152: LOW QUALITY PROTEIN: olfactory receptor 4D2 [K04257]
107499154: olfactory receptor 5M8 [K04257]
107499159: olfactory receptor 5M8-like [K04257]
107499164: LOW QUALITY PROTEIN: olfactory receptor 5M10-like [K04257]
107499168: olfactory receptor 5AP2 [K04257]
107499175: olfactory receptor 1019 [K04257]
107499184: putative olfactory receptor 2B8 [K04257]
107499191: olfactory receptor 1009-like [K04257]
107497304: olfactory receptor 1440-like [K04257]
107497307: olfactory receptor 4D11-like [K04257]
107497312: olfactory receptor 1440-like [K04257]
107497315: olfactory receptor 4D10 [K04257]
107497316: olfactory receptor 4D11 [K04257]
107497317: olfactory receptor 5AN1 [K04257]
107497319: olfactory receptor 5A2 [K04257]
107497320: olfactory receptor 5A1 [K04257]
107497334: olfactory receptor 5A1-like [K04257]
107498757: olfactory receptor 1F1-like [K04257]
107500347: olfactory receptor 2L8-like [K04257]
107500348: LOW QUALITY PROTEIN: olfactory receptor 2T33-like [K04257]
107500349: olfactory receptor 2M5-like [K04257]
107500351: LOW QUALITY PROTEIN: putative olfactory receptor 2W5 [K04257]
107500354: olfactory receptor 2T27-like [K04257]
107500355: olfactory receptor 2G3-like [K04257]
107500356: olfactory receptor 2B11 [K04257]
107500357: olfactory receptor 2T27-like [K04257]
107498094: LOW QUALITY PROTEIN: olfactory receptor 2H2 [K04257]
107498109: olfactory receptor 1F12-like [K04257]
107501878: olfactory receptor 2M5-like [K04257]
107501879: LOW QUALITY PROTEIN: olfactory receptor 2B6-like [K04257]
107501880: olfactory receptor 2W3 [K04257]
107501881: olfactory receptor 2L2-like [K04257]
107501884: olfactory receptor 2L3-like [K04257]
107501885: olfactory receptor 2L8-like [K04257]
107501886: olfactory receptor 2L2-like [K04257]
107517206: olfactory receptor 1361-like [K04257]
GNAL (107497716): guanine nucleotide-binding protein G(olf) subunit alpha isoform X1 [K04633]
GNB1 (107510694): guanine nucleotide-binding protein G(I)/G(S)/G(T) subunit beta-1 [K04536]
GNG7 (107520101): guanine nucleotide-binding protein G(I)/G(S)/G(O) subunit gamma-7 [K04543]
GNG13 (107506102): guanine nucleotide-binding protein G(I)/G(S)/G(O) subunit gamma-13 isoform X1 [K04547]
ADCY3 (107498506): adenylate cyclase type 3 isoform X2 [K08043; EC 4.6.1.1]
CNGA2 (107520605): cyclic nucleotide-gated olfactory channel [K04949]
CNGA4 (107504357): cyclic nucleotide-gated cation channel alpha-4 [K04951]
CNGB1 (107502654): cyclic nucleotide-gated cation channel beta-1 [K04952]
ANO2 (107519778): anoctamin-2 isoform X1 [K19497]
GUCY2D (107515672): retinal guanylyl cyclase 1 isoform X1 [K12321; EC 4.6.1.2]
107519122: LOW QUALITY PROTEIN: olfactory guanylyl cyclase GC-D-like [K12321; EC 4.6.1.2]
CNGA3 (107509975): cyclic nucleotide-gated cation channel alpha-3 [K04950]
NCALD (107512224): neurocalcin-delta [K19695]
PRKG1 (107515478): cGMP-dependent protein kinase 1 isoform X1 [K07376; EC 2.7.11.12]
PRKG2 (107516479): cGMP-dependent protein kinase 2 isoform X1 [K19477; EC 2.7.11.12]
SLC8A3 (107503262): sodium/calcium exchanger 3 isoform X1 [K05849]
SLC8A2 (107516018): sodium/calcium exchanger 2 isoform X1 [K05849]
SLC8A1 (107509443): sodium/calcium exchanger 1 isoform X1 [K05849]
SLC24A4 (107511240): sodium/potassium/calcium exchanger 4 isoform X1 [K13752]
GRK2 (107503771): beta-adrenergic receptor kinase 1 isoform X1 [K00910; EC 2.7.11.15]
GRK3 (107499745): beta-adrenergic receptor kinase 2 isoform X1 [K00910; EC 2.7.11.15]
ARRB1 (107519169): beta-arrestin-1 isoform X1 [K04439]
ARRB2 (107509496): beta-arrestin-2 isoform X1 [K04439]
RGS2 (107498959): regulator of G-protein signaling 2 [K18154]
PRKACA (107519437): cAMP-dependent protein kinase catalytic subunit alpha [K04345; EC 2.7.11.11]
PRKACB (107511590): cAMP-dependent protein kinase catalytic subunit beta isoform X1 [K04345; EC 2.7.11.11]
CAMK2D (107510894): calcium/calmodulin-dependent protein kinase type II subunit delta isoform X1 [K04515; EC 2.7.11.17]
CAMK2B (107512385): calcium/calmodulin-dependent protein kinase type II subunit beta isoform X1 [K04515; EC 2.7.11.17]
CAMK2A (107497167): calcium/calmodulin-dependent protein kinase type II subunit alpha isoform X1 [K04515; EC 2.7.11.17]
CAMK2G (107498266): calcium/calmodulin-dependent protein kinase type II subunit gamma isoform X1 [K04515; EC 2.7.11.17]
CALM2 (107509556): calmodulin-2 [K02183]
CALML4 (107508927): calmodulin-like protein 4 isoform X2 [K02183]
CALM1 (107515457): calmodulin-1 [K02183]
CALM3 (107516034): calmodulin-3 [K02183]
107501627: calmodulin-like protein 5 [K02183]
PDE1A (107513286): calcium/calmodulin-dependent 3',5'-cyclic nucleotide phosphodiesterase 1A isoform X1 [K13755; EC 3.1.4.17]
PDE1C (107518500): calcium/calmodulin-dependent 3',5'-cyclic nucleotide phosphodiesterase 1C isoform X2 [K13755; EC 3.1.4.17]
PDE1B (107521071): calcium/calmodulin-dependent 3',5'-cyclic nucleotide phosphodiesterase 1B isoform X1 [K13755; EC 3.1.4.17]
PDE2A (107517367): cGMP-dependent 3',5'-cyclic phosphodiesterase isoform X1 [K18283; EC 3.1.4.17]

Compounds on the reference map, across all species:
AMP; Calcium cation; GMP; Potassium cation; 3',5'-Cyclic AMP; Cl-; 3',5'-Cyclic GMP; Sodium cation

Related pathways:
Purine metabolism; cAMP signaling pathway
